RNA biosynthesis > transcriptional regulation > transcription factor (LFY)
Physcomitrium patens, MapMan bin assignment (MapMan store resource 542)

Identifier: 15.5.37
Parent bin: RNA biosynthesis > transcriptional regulation

Genes assigned to this bin (2):
- pp3c13_8760v3.1
- pp3c3_11670v3.1
